Benzoate degradation in unclassified Prevotella (metagenomic species pangenome msp_1568)
Subsystem of Gut microbiome atlas model msp_1568, a genome-scale metabolic model of unclassified Prevotella (metagenomic species pangenome msp_1568). It holds 5 reactions.
The model file names no subsystems; reactions are grouped by the subsystem or pathway that their identifiers have in BiGG, VMH, KEGG or MetaCyc, so a group may be only a fragment of its pathway.

- 4-Carboxy-4-hydroxy-2-oxoadipate -> Pyruvate + Oxaloacetate in the cytosol. 4-Hydroxy-4-carboxymethyl-2-oxoglutarate pyruvate-lyase (EC 4.1.3.17), no gene assigned.
- 2 Pyruvate -> Parapyruvate in the cytosol. 4-Hydroxy-4-methyl-2-oxoglutarate pyruvate-lyase (EC 4.1.3.17), no gene assigned.
- H2O + 3-oxoadipate-enol-lactone -> H+ + 3-Oxoadipate in the cytosol. 4-Carboxymethylbut-3-en-4-olide enol-lactonohydrolase (EC 3.1.1.24), no gene assigned.
- NAD + 2-Hydroxy-2-hydropyrone-4,6-dicarboxylate -> NADH + H+ + 2-Pyrone-4,6-dicarboxylate in the cytosol. 2-Hydroxy-2-hydropyrone-4,6-dicarboxylate:NAD+ 6-oxidoreductase (EC 1.2.1.45), no gene assigned.
- NADP + 2-Hydroxy-2-hydropyrone-4,6-dicarboxylate <-> NADPH + H+ + 2-Pyrone-4,6-dicarboxylate in the cytosol. 2-Hydroxy-2-hydropyrone-4,6-dicarboxylate:NADP+ 6-oxidoreductase (EC 1.2.1.45), no gene assigned.